MapMan bin: Protein modification > phosphorylation > TKL protein kinase superfamily > protein kinase (PERK-related)
Species: Gossypium hirsutum
Database: MapMan bin assignment (PLAZA 5.0)
Identifier: 18.4.1.32
Parent bin: Protein modification > phosphorylation > TKL protein kinase superfamily

Genes assigned to this bin (8):
Gohir.A05G134300, Gohir.A06G013801, Gohir.A06G071300, Gohir.A10G061200, Gohir.D05G136300, Gohir.D06G011400, Gohir.D06G070000, Gohir.D10G062500
